A KEGG organism pathway
Organism: Semicossyphus pulcher (California sheephead) (Eukaryotes > Animals > Fishes > other Teleostei)
The steps and any description are KEGG's general ones. This genome's genes are matched to them by orthology.

Reactions
  Phosphatidylcholine => Linoleate. Phosphatidylcholine + H2O <=> 1-Acyl-sn-glycero-3-phosphocholine + Linoleate (R07064, EC 3.1.1.4). Catalysed by secretory phospholipase A2: pla2g3 (138602435), 138610509; cytosolic phospholipase A2: 138602742, 138602944, 138603089; calcium-independent phospholipase A2: pla2g6 (138595372); HRAS-like suppressor 3: 138591623, 138598147, plaat1l (138603404).
  Linoleate => 9(10)-EpOME. Linoleate + Oxygen + NADPH + H+ <=> 9(10)-EpOME + NADP+ + H2O (R07055, EC 1.14.14.1). Catalysed by cytochrome P450 family 2 subfamily J: 138606967.
  Linoleate => 12(13)-EpOME. Linoleate + Oxygen + NADPH + H+ <=> 12(13)-EpOME + NADP+ + H2O (R07056, EC 1.14.14.1). Catalysed by cytochrome P450 family 2 subfamily J: 138606967.

This pathway is Linoleic acid metabolism - Semicossyphus pulcher (California sheephead).
KEGG pathway spul00591
Class: Metabolism > Lipid metabolism
